Organism: Catharus ustulatus. Proteins placed by automatic annotation (unreviewed entries).

Other members. Genes: LOC117001595 (A0A8C3UL23), LOC117004801 (A0A8C3ULN1), ENSCUSG00005010274.1 (A0A8C3ULX3), ENSCUSG00005010267.1 (A0A8C3UNB1), ENSCUSG00005016616.1 (A0A8C3VFV7), ENSCUSG00005006924.1 (A0A8C3Y1N9), LOC117011151 (A0A8C3Y6G1)

Pathway: oxidative phosphorylation (energy metabolism) in Catharus ustulatus.
